MapMan bin: RNA biosynthesis > RNA polymerase II-dependent transcription > transcription co-activation > SAGA complex > HAT histone acetyltransferase module > component GCN5/ADA4
Species: Secale cereale
Database: MapMan bin assignment (PLAZA 5.0)
Identifier: 15.3.4.3.1.1
Parent bin: RNA biosynthesis > RNA polymerase II-dependent transcription > transcription co-activation > SAGA complex > HAT histone acetyltransferase module

Genes assigned to this bin (1):
- GWHGASIY001784
